RNA processing > RNA homeostasis > NMD Nonsense-Mediated Decay > effector protein (SMG7)
Physcomitrium patens, MapMan bin assignment (MapMan store resource 542)

Identifier: 16.4.6.6
Parent bin: RNA processing > RNA homeostasis > NMD Nonsense-Mediated Decay

Genes assigned to this bin (2):
- pp3c11_18290v3.1
- pp3c7_5420v3.1
